GDP-sugars biosynthesis and interconversions in Spirodela polyrhiza

Organism: Spirodela polyrhiza. PlantSEED functional roles with their genes and reactions; genes were assigned by protein similarity to curated Arabidopsis enzymes.

Hexokinase (EC 2.7.1.1)
  genes: Spipo6G0009800, Spipo2G0121500
  ATP + beta-D-Glucose <=> ADP + H+ + beta-D-Glucose 6-phosphate
  ATP + MANNOSE <=> ADP + H+ + D-mannose-6-phosphate
  ATP + alpha-D-Galactose <=> ADP + H+ + D-Galactose 1-phosphate
  ATP + alpha-D-Glucose <=> ADP + H+ + alpha-D-Glucose 6-phosphate
  ATP + beta-D-Fructose <=> ADP + H+ + beta-D-Fructose 6-phosphate
Glucose-6-phosphate isomerase (EC 5.3.1.9)
  genes: Spipo4G0014300, Spipo2G0103800
  beta-D-Glucose 6-phosphate <=> D-fructose-6-phosphate
  alpha-D-Glucose 6-phosphate <=> beta-D-Fructose 6-phosphate
L-fucose kinase (EC 2.7.1.52)
  genes: Spipo1G0101100
  ATP + L-Fucose <=> ADP + H+ + L-Fucose 1-phosphate
Fucose-1-phosphate guanylyltransferase (EC 2.7.7.30)
  genes: Spipo1G0101100
  GTP + H+ + L-Fucose 1-phosphate <=> PPi + GUANOSINE_DIPHOSPHATE_FUCOSE
GDP-L-fucose synthetase (EC 1.1.1.271)
  genes: Spipo12G0050600
  NADP + GUANOSINE_DIPHOSPHATE_FUCOSE <=> NADPH + H+ + GDP-4-dehydro-D-rhamnose
Mannose-6-phosphate isomerase (EC 5.3.1.8)
  genes: Spipo8G0066600
  D-mannose-6-phosphate <=> beta-D-Fructose 6-phosphate
Phosphomannomutase (EC 5.4.2.8)
  genes: Spipo1G0035200
  D-mannose-6-phosphate <=> D-Mannose1-phosphate
Mannose-1-phosphate guanylyltransferase (EC 2.7.7.13 )
  genes: Spipo6G0074300, Spipo23G0012100
  GTP + H+ + D-Mannose1-phosphate <=> PPi + GDP-mannose
GDP-mannose 4,6-dehydratase (EC 4.2.1.47)
  genes: Spipo16G0022000, Spipo11G0044100
  GDP-mannose => H2O + GDP-4-dehydro-D-rhamnose
Phosphoglucomutase (EC 5.4.2.2)
  genes: Spipo15G0034300, Spipo17G0007000
  Glucose-1-phosphate <=> alpha-D-Glucose 6-phosphate
GDP-mannose 3,5-epimerase (EC 5.1.3.18)
  genes: Spipo3G0089800
  GDP-mannose <=> GDP-L-galactose
  GDP-mannose <=> GDP-L-gulose

Class: Carbohydrates

MetaCyc pathways covered: GDP-L-galactose biosynthesis; GDP-mannose biosynthesis; GDP-glucose biosynthesis; GDP-L-fucose biosynthesis II (from L-fucose); GDP-L-fucose biosynthesis I (from GDP-D-mannose)